L-valine degradation in Roseibium album

Class: Amino-acid degradation. Proteins placed by automatic annotation (unreviewed entries).

Member: 3-hydroxyisobutyrate dehydrogenase (EC 1.1.1.31). Genes: mmsB_1 (LA5096_04228, A0A0M7AKX7)
  3-hydroxy-2-methylpropanoate + NAD(+) = 2-methyl-3-oxopropanoate + NADH + H(+) [RHEA:17681]
